UDP-N-acetyl-alpha-D-glucosamine biosynthesis in Aspergillus eucalypticola CBS 122712

Class: Nucleotide-sugar biosynthesis. Proteins placed by automatic annotation (unreviewed entries).

Sub-pathway: N-acetyl-alpha-D-glucosamine 1-phosphate from alpha-D-glucosamine 6-phosphate (route I)
Step 1 of 2: glucosamine-phosphate N-acetyltransferase (EC 2.3.1.4). Genes: BO83DRAFT_310407 (A0A317VS35), BO83DRAFT_407131 (A0A317VT04)
  D-glucosamine 6-phosphate + acetyl-CoA = N-acetyl-D-glucosamine 6-phosphate + CoA + H(+) [RHEA:10292]
Step 2 of 2: phosphoacetylglucosamine mutase (EC 5.4.2.3). Genes: BO83DRAFT_382817 (A0A317UMQ7)
  N-acetyl-alpha-D-glucosamine 1-phosphate = N-acetyl-D-glucosamine 6-phosphate [RHEA:23804]

Sub-pathway: alpha-D-glucosamine 6-phosphate from D-fructose 6-phosphate
Step 1 of 1: glutamine--fructose-6-phosphate transaminase (isomerizing) (EC 2.6.1.16). Genes: BO83DRAFT_432367 (A0A317ULA6), BO83DRAFT_409491 (A0A317V526)
  D-fructose 6-phosphate + L-glutamine = D-glucosamine 6-phosphate + L-glutamate [RHEA:13237]
